Pathway: Virion - Flavivirus and Alphavirus - Orcinus orca (killer whale)
KEGG pathway oor03264
Organism: Orcinus orca (killer whale) (Eukaryotes > Animals > Mammals > Artiodactyla)
Projected from a reference pathway through KEGG orthologs, so not all of it need apply to this organism.
Class: Genetic Information Processing > Information processing in viruses

## Genes
TYRO3 (101272360): tyrosine-protein kinase receptor TYRO3 isoform X1 [K05116; EC 2.7.10.1]
CD209 (101288338): CD209 antigen [K06563]
PHB1 (101283793): prohibitin 1 [K17080]
HAVCR1 (101269585): hepatitis A virus cellular receptor 1 [K20413]
MXRA8 (101278724): matrix remodeling-associated protein 8 isoform X1 [K24402]
